Protein lipoylation via endogenous pathway in Tissierella praeacuta DSM 18095

Class: Protein modification. Proteins placed by automatic annotation (unreviewed entries).

Sub-pathway: protein N(6)-(lipoyl)lysine from octanoyl-[acyl-carrier-protein]
Step 2 of 2: lipoyl synthase (EC 2.8.1.8). Genes: lipA (SAMN02745784_00604, A0A1M4TBX4)
  [[Fe-S] cluster scaffold protein carrying a second [4Fe-4S](2+) cluster] + N(6)-octanoyl-L-lysyl-[protein] + 2 oxidized [2Fe-2S]-[ferredoxin] + 2 S-adenosyl-L-methionine + 4 H(+) = [[Fe-S] cluster scaffold protein] + N(6)-[(R)-dihydrolipoyl]-L-lysyl-[protein] + 4 Fe(3+) + 2 hydrogen sulfide + 2 5'-deoxyadenosine + 2 L-methionine + 2 reduced [2Fe-2S]-[ferredoxin] [RHEA:16585]
